Organism: Desulfosporosinus lacus DSM 15449. Proteins placed by automatic annotation (unreviewed entries).

Member: pyridoxal 5'-phosphate synthase (glutamine hydrolyzing) (EC 4.3.3.6). Genes: pdxS (SAMN02746098_00084, A0A1M5PZA4)
  aldehydo-D-ribose 5-phosphate + D-glyceraldehyde 3-phosphate + L-glutamine = pyridoxal 5'-phosphate + L-glutamate + phosphate + 3 H2O + H(+) [RHEA:31507]
Member: pyridoxal 5'-phosphate synthase (glutamine hydrolyzing) (EC 4.3.3.6); glutaminase (EC 3.5.1.2). Genes: pdxT (SAMN02746098_00083, A0A1M5PZ62)
  aldehydo-D-ribose 5-phosphate + D-glyceraldehyde 3-phosphate + L-glutamine = pyridoxal 5'-phosphate + L-glutamate + phosphate + 3 H2O + H(+) [RHEA:31507]
  L-glutamine + H2O = L-glutamate + NH4(+) [RHEA:15889]

Pathway: pyridoxal 5'-phosphate biosynthesis (cofactor biosynthesis) in Desulfosporosinus lacus DSM 15449.
